MapMan bin: Phytohormone action > ethylene > biosynthesis > 1-aminocyclopropane-1-carboxylate (ACC) oxidase
Species: Chenopodium quinoa
Database: MapMan bin assignment (PLAZA 5.0)
Identifier: 11.5.1.2
Parent bin: Phytohormone action > ethylene > biosynthesis

Genes assigned to this bin (8):
AUR62012765, AUR62015125, AUR62033994, LOC110685944, LOC110701957, LOC110716847, LOC110725726, LOC110731284
